Mitosis

Organism: Glycine max
Source: Plant Reactome R-GMA-9640713; GO: mitotic cell cycle (GO:0000278)

Inferred computationally, by protein orthology, from the curated rice pathway; names of forms and residue numbers follow that pathway's proteins.

Part of: Cell cycle
Sub-pathways:
- G1 phase (followed by: G1/S transition)
- G1/S transition (followed by: S phase)
- S phase

Genes (sub-pathways included) (124): FEN1, GLYMA_02G040500, GLYMA_04G246800, GLYMA_05G243000, GLYMA_07G100200, GLYMA_07G238500, GLYMA_08G050900, GLYMA_08G333800, GLYMA_09G169100, GLYMA_11G193100, GLYMA_13G084200, GLYMA_13G268300, GLYMA_14G009500, GLYMA_15G135000, GLYMA_17G062700, GLYMA_17G201300, GLYMA_20G234800, LOC100127418, LOC100306641, LOC100527758, LOC100775224, LOC100775926, LOC100777091, LOC100777346, LOC100777429, LOC100777539, LOC100777805, LOC100778329, LOC100778578, LOC100779104, LOC100779248, LOC100779266, LOC100779483, LOC100780072, LOC100780359, LOC100780369, LOC100780528, LOC100780646, LOC100780798, LOC100781272, LOC100781364, LOC100782146, LOC100782175, LOC100782379, LOC100782569, LOC100782586, LOC100782652, LOC100782819, LOC100782865, LOC100783155, LOC100783461, LOC100784116, LOC100784291, LOC100784340, LOC100785030, LOC100787290, LOC100787371, LOC100788329, LOC100789756, LOC100790070, LOC100790648, LOC100791302, LOC100792867, LOC100792878, LOC100794010, LOC100794021, LOC100795306, LOC100795461, LOC100795599, LOC100795755, LOC100795892, LOC100797368, LOC100797603, LOC100797609, LOC100797769, LOC100798342, LOC100798547, LOC100798779, LOC100799144, LOC100799415, LOC100799441, LOC100799459, LOC100799734, LOC100799874, LOC100800570, LOC100800582, LOC100800599, LOC100800649, LOC100802512, LOC100802683, LOC100802809, LOC100802903, LOC100803873, LOC100804966, LOC100805075, LOC100805231, LOC100805788, LOC100805951, LOC100806321, LOC100807039, LOC100807175, LOC100808364, LOC100809283, LOC100811122, LOC100811545, LOC100811639, LOC100811762, LOC100812368, LOC100812372, LOC100812660, LOC100813006, LOC100814216, LOC100814263, LOC100814940, LOC100816023, LOC100817379, LOC100817651, LOC100818190, LOC100819817, LOC547736, LOC547739, LOC547740, LOC548079, POLD1